L-threonine biosynthesis in Rhodopirellula islandica

Class: Amino-acid biosynthesis. Proteins placed by automatic annotation (unreviewed entries).

Sub-pathway: L-threonine from L-aspartate
Step 1 of 5: aspartate kinase (EC 2.7.2.4). Genes: RISK_004424 (A0A0J1B9X2)
  L-aspartate + ATP = 4-phospho-L-aspartate + ADP [RHEA:23776]
Step 2 of 5: aspartate-semialdehyde dehydrogenase (EC 1.2.1.11). Genes: asd (RISK_002963, A0A0J1BEL6)
  L-aspartate 4-semialdehyde + phosphate + NADP(+) = 4-phospho-L-aspartate + NADPH + H(+) [RHEA:24284]
Step 3 of 5: homoserine dehydrogenase (EC 1.1.1.3). Genes: RISK_004591 (A0A0J1ECH5)
  L-homoserine + NADP(+) = L-aspartate 4-semialdehyde + NADPH + H(+) [RHEA:15761]
